MapMan bin: Carbohydrate metabolism > oxidative pentose phosphate pathway > non-oxidative phase > ribulose-phosphate 3-epimerase
Species: Beta vulgaris
Database: MapMan bin assignment (PLAZA 5.0)
Identifier: 3.9.2.2
Parent bin: Carbohydrate metabolism > oxidative pentose phosphate pathway > non-oxidative phase

Genes assigned to this bin (1):
- EL10Ac2g03081
